Organism: Durio zibethinus
Source: MapMan bin assignment (PLAZA 5.0)

Genes assigned to this bin (3):
- Duzib041G0030
- Duzib093G2039
- Duzib151G0906

MapMan bin: Cell wall organisation > pectin > rhamnogalacturonan I > modification and degradation > rhamnogalacturonan-I galactose oxidase (RUBY)
Identifier: 21.3.2.2.1
Parent bin: Cell wall organisation > pectin > rhamnogalacturonan I > modification and degradation
